A KEGG organism pathway
Organism: Streptomyces cynarae (Prokaryotes > Bacteria > Actinomycetota > Streptomyces)
Projected from a reference pathway through KEGG orthologs, so not all of it need apply to this organism.

## Reactions
  Anthraniloyl-CoA => 2-Methylquinolin-4-ol. Anthraniloyl-CoA + 2 Malonyl-CoA <=> 2-Methylquinolin-4-ol + 3 CO2 + 3 CoA (R12049, EC 2.3.1.-). Catalysed by acyl carrier protein: N8I84_13255.
  1-Deoxypentalenate => Pentalenate. 1-Deoxypentalenate + Reduced ferredoxin + Oxygen <=> Pentalenate + Oxidized ferredoxin + H2O (R10158, EC 1.14.15.11). Catalysed by pentalenic acid synthase: N8I84_04460.
  O-Phospho-L-serine => N-[(2S)-2-Amino-2-carboxyethyl]-L-glutamate. O-Phospho-L-serine + L-Glutamate <=> N-[(2S)-2-Amino-2-carboxyethyl]-L-glutamate + Orthophosphate (R11705, EC 2.5.1.140). Catalysed by N-(2-amino-2-carboxyethyl)-L-glutamate synthase: sbnA (N8I84_06255), sbnA (N8I84_38460).

This pathway is Biosynthesis of various antibiotics - Streptomyces cynarae.
KEGG pathway scyn00998
Class: Metabolism > Biosynthesis of other secondary metabolites
